Tyrosine metabolism in Roseibaca calidilacus HL 91
Subsystem of EMBL GEMs Roseibaca calidilacus HL 91, a genome-scale metabolic model of Roseibaca calidilacus HL 91. It holds 7 reactions and 5 genes.
The model file names no subsystems; reactions are grouped by the subsystem or pathway that their identifiers have in BiGG, VMH, KEGG or MetaCyc, so a group may be only a fragment of its pathway.

reaction | equation | compartment | EC | gene rule | PMID
34HPPOR: 4 Hydroxyphenylpyruvateoxygen oxidoreductase | 3-(4-Hydroxyphenyl)pyruvate + O2 -> CO2 + Homogentisate | cytosol | 1.13.11.27 | WP_072246979.1 | -
HGNTOR: Homogentisateoxygen 1 2 oxidoreductase  decyclizing | O2 + Homogentisate -> H+ + 4 Maleylacetoacetate | cytosol | 1.13.11.5 | WP_072247377.1 | -
MACACI: Maleylacetoacetate isomerase | 4 Maleylacetoacetate -> 4 Fumarylacetoacetate | cytosol | 5.2.1.2 | WP_072246866.1 | -
FUMAC: Fumarylacetoacetase | H2O + 4 Fumarylacetoacetate -> Acetoacetate + Fumarate + H+ | cytosol | 3.7.1.2 | WP_072247372.1 | -
4C2HM6SADH: 4 carboxy 2 hydroxymuconate 6 semialdehyde dehydrogenase | H2O + Nicotinamide adenine dinucleotide + 2-Hydroxy-5-carboxymethylmuconate-Semialdehyde -> 2 H+ + Nicotinamide adenine dinucleotide - reduced + 5-Carboxymethyl-2-hydroxymuconate | cytosol | 1.2.1.60 | - | -
5CM2HMUDI: 5 carboxymethyl 2 hydroxymuconate delta isomerase | 5-Carboxymethyl-2-hydroxymuconate -> 5-Carboxy-2-oxohept-3-enedioate | cytosol | 5.3.3.10 | - | -
HHDDI: 2-hydroxyhepta-2,4-diene-1,7-dioate isomerase | 2-Hydroxyhepta-2-4-dienedioate <-> 2-Oxohept-3-ene-1,7-dioate | cytosol | - | WP_072245953.1 | -